MapMan bin: RNA biosynthesis > RNA polymerase II-dependent transcription > transcription termination > R-loop removal > type-1A topoisomerase (TOP3b)
Species: Oryza sativa ssp. indica
Database: MapMan bin assignment (PLAZA 5.0)
Identifier: 15.3.6.2.3
Parent bin: RNA biosynthesis > RNA polymerase II-dependent transcription > transcription termination > R-loop removal

Genes assigned to this bin (1):
- OsR498G0917754700.01
